Pathway: Amino sugar and nucleotide sugar metabolism - Candidatus Niyogiibacteriota bacterium NC_groundwater_707_Ag_S-0.2um_45_26
KEGG pathway nbn00520
Organism: Candidatus Niyogiibacteriota bacterium NC_groundwater_707_Ag_S-0.2um_45_26 (Prokaryotes > Bacteria > Bacteria incertae sedis > Bacteria candidate phyla)
Projected from a reference pathway through KEGG orthologs, so not all of it need apply to this organism.
Only part of this genome's gene assignments is listed here.
Class: Metabolism > Glycan biosynthesis and metabolism

## UDP-MurNAc biosynthesis, Fru-6P => UDP-MurNAc (module M00995, partly present)
1. D-Fructose 6-phosphate => D-Glucosamine 6-phosphate. L-Glutamine + D-Fructose 6-phosphate <=> L-Glutamate + D-Glucosamine 6-phosphate (R00768, EC 2.6.1.16). Catalysed by glutamine---fructose-6-phosphate transaminase (isomerizing): glmS (HYY55_03970).
2. D-Glucosamine 6-phosphate <=> alpha-D-Glucosamine 1-phosphate. Reaction R02060.
3. alpha-D-Glucosamine 1-phosphate => N-Acetyl-alpha-D-glucosamine 1-phosphate. Acetyl-CoA + alpha-D-Glucosamine 1-phosphate <=> CoA + N-Acetyl-alpha-D-glucosamine 1-phosphate (R05332, EC 2.3.1.157). Catalysed by UDP-N-acetylglucosamine diphosphorylase / glucose-1-phosphate thymidylyltransferase / UDP-N-acetylgalactosamine diphosphorylase / glucosamine-1-phosphate N-acetyltransferase / galactosamine-1-phosphate N-acetyltransferase: HYY55_03975.
4. N-Acetyl-alpha-D-glucosamine 1-phosphate => UDP-N-acetyl-alpha-D-glucosamine. UTP + N-Acetyl-alpha-D-glucosamine 1-phosphate <=> Diphosphate + UDP-N-acetyl-alpha-D-glucosamine (R00416, EC 2.7.7.23). Catalysed by UDP-N-acetylglucosamine diphosphorylase / glucose-1-phosphate thymidylyltransferase / UDP-N-acetylgalactosamine diphosphorylase / glucosamine-1-phosphate N-acetyltransferase / galactosamine-1-phosphate N-acetyltransferase: HYY55_03975.
5. UDP-N-acetyl-alpha-D-glucosamine => UDP-N-acetyl-3-(1-carboxyvinyl)-D-glucosamine. Phosphoenolpyruvate + UDP-N-acetyl-alpha-D-glucosamine <=> UDP-N-acetyl-3-(1-carboxyvinyl)-D-glucosamine + Orthophosphate (R00660, EC 2.5.1.7). Catalysed by UDP-N-acetylglucosamine 1-carboxyvinyltransferase: murA (HYY55_00790).
6. UDP-N-acetyl-3-(1-carboxyvinyl)-D-glucosamine => UDP-N-acetylmuramate. UDP-N-acetylmuramate + NAD+ <=> UDP-N-acetyl-3-(1-carboxyvinyl)-D-glucosamine + NADH + H+ (R03191, EC 1.3.1.98). Catalysed by UDP-N-acetylmuramate dehydrogenase: murB (HYY55_00910). Alternatively: UDP-N-acetylmuramate + NADP+ <=> UDP-N-acetyl-3-(1-carboxyvinyl)-D-glucosamine + NADPH + H+ (R03192, EC 1.3.1.98). Catalysed by UDP-N-acetylmuramate dehydrogenase: murB.

## UDP-GalNAc biosynthesis, Fru-6P => UDP-GalNAc (module M01002, partly present)
1. D-Fructose 6-phosphate => D-Glucosamine 6-phosphate. Reaction R00768 (glmS), as in step 1 of module M00995.
2. D-Glucosamine 6-phosphate <=> D-Galactosamine 6-phosphate. Reaction R12220.
3. D-Galactosamine 6-phosphate <=> alpha-D-Galactosamine 1-phosphate. Reaction R12221.
4. alpha-D-Galactosamine 1-phosphate => N-Acetyl-alpha-D-galactosamine 1-phosphate. Acetyl-CoA + alpha-D-Galactosamine 1-phosphate <=> CoA + N-Acetyl-alpha-D-galactosamine 1-phosphate (R12242, EC 2.3.1.276). Catalysed by UDP-N-acetylglucosamine diphosphorylase / glucose-1-phosphate thymidylyltransferase / UDP-N-acetylgalactosamine diphosphorylase / glucosamine-1-phosphate N-acetyltransferase / galactosamine-1-phosphate N-acetyltransferase: HYY55_03975.
5. N-Acetyl-alpha-D-galactosamine 1-phosphate <=> UDP-N-acetyl-D-galactosamine. UTP + N-Acetyl-alpha-D-galactosamine 1-phosphate <=> Diphosphate + UDP-N-acetyl-D-galactosamine (R10183, EC 2.7.7.83). Catalysed by UDP-N-acetylglucosamine diphosphorylase / glucose-1-phosphate thymidylyltransferase / UDP-N-acetylgalactosamine diphosphorylase / glucosamine-1-phosphate N-acetyltransferase / galactosamine-1-phosphate N-acetyltransferase: HYY55_03975.

## Further reactions
- D-Glucose 1-phosphate => dTDP-glucose. dTTP + D-Glucose 1-phosphate <=> Diphosphate + dTDP-glucose (R02328, EC 2.7.7.24). Catalysed by UDP-N-acetylglucosamine diphosphorylase / glucose-1-phosphate thymidylyltransferase / UDP-N-acetylgalactosamine diphosphorylase / glucosamine-1-phosphate N-acetyltransferase / galactosamine-1-phosphate N-acetyltransferase: HYY55_03975.
